# Amino sugar and nucleotide sugar metabolism - Cryobacterium arcticum
KEGG pathway cart00520
Organism: Cryobacterium arcticum (Prokaryotes > Bacteria > Actinomycetota > Cryobacterium)
Derived from the reference map by orthology, which does not show that the pathway is active here.
Class: Metabolism > Glycan biosynthesis and metabolism

## UDP-MurNAc biosynthesis, Fru-6P => UDP-MurNAc (module M00995, complete in this genome)
1) D-Fructose 6-phosphate => D-Glucosamine 6-phosphate. L-Glutamine + D-Fructose 6-phosphate <=> L-Glutamate + D-Glucosamine 6-phosphate (R00768, EC 2.6.1.16). Catalysed by glutamine---fructose-6-phosphate transaminase (isomerizing): PA27867_2916.
2) D-Glucosamine 6-phosphate <=> alpha-D-Glucosamine 1-phosphate. alpha-D-Glucosamine 1-phosphate <=> D-Glucosamine 6-phosphate (R02060, EC 5.4.2.10). Catalysed by phosphoglucosamine mutase: PA27867_2920.
3) alpha-D-Glucosamine 1-phosphate => N-Acetyl-alpha-D-glucosamine 1-phosphate. Acetyl-CoA + alpha-D-Glucosamine 1-phosphate <=> CoA + N-Acetyl-alpha-D-glucosamine 1-phosphate (R05332, EC 2.3.1.157). Catalysed by bifunctional UDP-N-acetylglucosamine pyrophosphorylase / glucosamine-1-phosphate N-acetyltransferase: PA27867_2376.
4) N-Acetyl-alpha-D-glucosamine 1-phosphate => UDP-N-acetyl-alpha-D-glucosamine. UTP + N-Acetyl-alpha-D-glucosamine 1-phosphate <=> Diphosphate + UDP-N-acetyl-alpha-D-glucosamine (R00416, EC 2.7.7.23). Catalysed by bifunctional UDP-N-acetylglucosamine pyrophosphorylase / glucosamine-1-phosphate N-acetyltransferase: PA27867_2376.
5) UDP-N-acetyl-alpha-D-glucosamine => UDP-N-acetyl-3-(1-carboxyvinyl)-D-glucosamine. Phosphoenolpyruvate + UDP-N-acetyl-alpha-D-glucosamine <=> UDP-N-acetyl-3-(1-carboxyvinyl)-D-glucosamine + Orthophosphate (R00660, EC 2.5.1.7). Catalysed by UDP-N-acetylglucosamine 1-carboxyvinyltransferase: PA27867_2141.
6) UDP-N-acetyl-3-(1-carboxyvinyl)-D-glucosamine => UDP-N-acetylmuramate. UDP-N-acetylmuramate + NAD+ <=> UDP-N-acetyl-3-(1-carboxyvinyl)-D-glucosamine + NADH + H+ (R03191, EC 1.3.1.98). Catalysed by UDP-N-acetylmuramate dehydrogenase: PA27867_0293. Alternatively: UDP-N-acetylmuramate + NADP+ <=> UDP-N-acetyl-3-(1-carboxyvinyl)-D-glucosamine + NADPH + H+ (R03192, EC 1.3.1.98). Catalysed by UDP-N-acetylmuramate dehydrogenase: PA27867_0293.

## UDP-Glc biosynthesis, Glc => UDP-Glc (module M00549, complete in this genome)
1) alpha-D-Glucose => alpha-D-Glucose 6-phosphate. ATP + alpha-D-Glucose <=> ADP + alpha-D-Glucose 6-phosphate (R01786, EC 2.7.1.2). Catalysed by glucokinase: PA27867_1566, PA27867_3113, PA27867_3425. Alternatively: Polyphosphate + alpha-D-Glucose <=> Polyphosphate + alpha-D-Glucose 6-phosphate (R02189, EC 2.7.1.63). Catalysed by polyphosphate glucokinase: PA27867_1689.
2) alpha-D-Glucose 6-phosphate <=> D-Glucose 1-phosphate. D-Glucose 1-phosphate <=> alpha-D-Glucose 6-phosphate (R00959, EC 5.4.2.2). Catalysed by phosphoglucomutase: PA27867_0188.
3) D-Glucose 1-phosphate <=> UDP-glucose. UTP + D-Glucose 1-phosphate <=> Diphosphate + UDP-glucose (R00289, EC 2.7.7.9). Catalysed by UTP--glucose-1-phosphate uridylyltransferase: PA27867_2738.

## GDP-Man biosynthesis, Fru-6P => GDP-Man (module M01000, complete in this genome)
1) D-Fructose 6-phosphate <=> D-Mannose 6-phosphate. D-Mannose 6-phosphate <=> D-Fructose 6-phosphate (R00772, EC 5.3.1.8). Catalysed by mannose-6-phosphate isomerase: PA27867_0645.
2) D-Mannose 6-phosphate <=> D-Mannose 1-phosphate (R01818, EC 5.4.2.8). Catalysed by phosphomannomutase: PA27867_0603.
3) D-Mannose 1-phosphate <=> GDP-mannose. GTP + D-Mannose 1-phosphate <=> Diphosphate + GDP-mannose (R00885, EC 2.7.7.13). Catalysed by mannose-1-phosphate guanylyltransferase: PA27867_0592.

## UDP-Gal biosynthesis, Gal => UDP-Gal (module M00554, complete in this genome)
1) alpha-D-Galactose => alpha-D-Galactose 1-phosphate. ATP + alpha-D-Galactose <=> ADP + alpha-D-Galactose 1-phosphate (R01092, EC 2.7.1.6). Catalysed by galactokinase: PA27867_2846.
2) alpha-D-Galactose 1-phosphate <=> UDP-alpha-D-galactose. UDP-glucose + alpha-D-Galactose 1-phosphate <=> D-Glucose 1-phosphate + UDP-alpha-D-galactose (R00955, EC 2.7.7.12). Catalysed by UDPglucose--hexose-1-phosphate uridylyltransferase: PA27867_2845.

## UDP-Galf biosynthesis, UDP-Glc => UDP-Galf (module M01004, complete in this genome)
1) UDP-glucose <=> UDP-alpha-D-galactose (R00291, EC 5.1.3.2). Catalysed by UDP-glucose 4-epimerase: PA27867_0625, PA27867_0648.
2) UDP-alpha-D-galactose <=> UDP-alpha-D-galactofuranose (R00505, EC 5.4.99.9). Catalysed by UDP-galactopyranose mutase: PA27867_0635.

## Further reactions
* UDP-glucose => UDP-glucuronate. UDP-glucose + H2O + 2 NAD+ <=> UDP-glucuronate + 2 NADH + 2 H+ (R00286, EC 1.1.1.22). Catalysed by UDPglucose 6-dehydrogenase: PA27867_0493.
* D-Glucosamine 6-phosphate => D-Fructose 6-phosphate. D-Glucosamine 6-phosphate + H2O <=> D-Fructose 6-phosphate + Ammonia (R00765, EC 3.5.99.6). Catalysed by glucosamine-6-phosphate deaminase: PA27867_3097, PA27867_3115.
* Chitin => N-Acetyl-D-glucosamine. Chitin + H2O <=> N-Acetyl-D-glucosamine + Chitin (R01206, EC 3.2.1.14). Catalysed by chitinase: PA27867_0553, PA27867_1209.
* N-Acetyl-D-mannosamine 6-phosphate <=> N-Acetyl-D-glucosamine 6-phosphate. N-Acetyl-D-glucosamine 6-phosphate <=> N-Acetyl-D-mannosamine 6-phosphate (R02087, EC 5.1.3.9). Catalysed by N-acylglucosamine-6-phosphate 2-epimerase: PA27867_3114.
* N-Acetyl-D-glucosamine 6-phosphate => D-Glucosamine 6-phosphate. N-Acetyl-D-glucosamine 6-phosphate + H2O <=> D-Glucosamine 6-phosphate + Acetate (R02059, EC 3.5.1.25). Catalysed by N-acetylglucosamine-6-phosphate deacetylase: PA27867_3092, PA27867_3117.
* N-Acetyl-D-glucosamine => N-Acetyl-D-glucosamine 6-phosphate. Protein N(pi)-phospho-L-histidine + N-Acetyl-D-glucosamine <=> Protein histidine + N-Acetyl-D-glucosamine 6-phosphate (R05199, EC 2.7.1.193). Catalysed by sugar PTS system EIIA component: PA27867_3093; N-acetylglucosamine PTS system EIICBA or EIICB component: PA27867_3096.
* Chitin => Chitobiose. Chitin + H2O <=> Chitobiose + Chitin (R02334, EC 3.2.1.14). Catalysed by chitinase: PA27867_0553, PA27867_1209.
* Chitobiose => N-Acetyl-D-glucosamine. Chitobiose + H2O <=> 2 N-Acetyl-D-glucosamine (R00022, EC 3.2.1.52). Catalysed by beta-N-acetylhexosaminidase: PA27867_3426.
* N-Acetylmuramate => N-Acetylmuramic acid 6-phosphate. N-Acetylmuramate + Protein N(pi)-phospho-L-histidine <=> N-Acetylmuramic acid 6-phosphate + Protein histidine (R08559, EC 2.7.1.192). Catalysed by sugar PTS system EIIA component: PA27867_3093.
* alpha-D-Glucose 6-phosphate <=> beta-D-Fructose 6-phosphate (R02740, EC 5.3.1.9). Catalysed by glucose-6-phosphate isomerase: PA27867_1325, PA27867_1803.
* alpha-D-Glucose 6-phosphate <=> D-Fructose 6-phosphate (R13199, EC 5.3.1.9). Catalysed by glucose-6-phosphate isomerase: PA27867_1325, PA27867_1803.
* D-Glucose 1-phosphate <=> ADP-glucose. ATP + D-Glucose 1-phosphate <=> Diphosphate + ADP-glucose (R00948, EC 2.7.7.27). Catalysed by glucose-1-phosphate adenylyltransferase: PA27867_1786.
* D-Glucose 1-phosphate => dTDP-glucose. dTTP + D-Glucose 1-phosphate <=> Diphosphate + dTDP-glucose (R02328, EC 2.7.7.24). Catalysed by glucose-1-phosphate thymidylyltransferase: PA27867_0624.
* 1,4-beta-D-Xylan => D-Xylose. D-Xylose + 1,4-beta-D-Xylan <=> 1,4-beta-D-Xylan + H2O (R01433, EC 3.2.1.37). Catalysed by xylan 1,4-beta-xylosidase: PA27867_0549.
* UDP-L-arabinose <=> UDP-L-arabinofuranose (R09009, EC 5.4.99.9). Catalysed by UDP-galactopyranose mutase: PA27867_0635.
* Arabinan => L-Arabinose. Arabinan + H2O <=> Arabinan + L-Arabinose (R01762, EC 3.2.1.55). Catalysed by alpha-L-arabinofuranosidase: PA27867_0440, PA27867_3071.
* D-Fructose => D-Fructose 6-phosphate. ATP + D-Fructose <=> ADP + D-Fructose 6-phosphate (R00760, EC 2.7.1.4). Catalysed by fructokinase: PA27867_3505, PA27867_3690.
* D-Glucose => alpha-D-Glucose 6-phosphate. Protein N(pi)-phospho-L-histidine + D-Glucose <=> Protein histidine + alpha-D-Glucose 6-phosphate (R02738, EC 2.7.1.199). Catalysed by sugar PTS system EIIA component: PA27867_3093.

## Modules complete in this genome
* UDP-Glc biosynthesis, Glc => UDP-Glc (M00549)
* UDP-Gal biosynthesis, Gal => UDP-Gal (M00554)
* UDP-GlcNAc biosynthesis, prokaryotes, Fru-6P => UDP-GlcNAc (M00909)
* UDP-MurNAc biosynthesis, Fru-6P => UDP-MurNAc (M00995)
* UDP-Galf biosynthesis, UDP-Glc => UDP-Galf (M01004)
* GDP-Man biosynthesis, Fru-6P => GDP-Man (M01000)
